A KEGG organism pathway
Organism: Rhincodon typus (whale shark) (Eukaryotes > Animals > other Vertebrates > Cartilaginous fishes)
Projected from a reference pathway through KEGG orthologs, so not all of it need apply to this organism.

Reactions:
  OPC8-CoA => trans-2-Enoyl-OPC8-CoA. OPC8-CoA + FAD <=> trans-2-Enoyl-OPC8-CoA + FADH2 (R07888, EC 1.3.3.6). Catalysed by acyl-CoA oxidase: acox1 (109934355).
  3-Oxo-OPC8-CoA => OPC6-CoA. OPC6-CoA + Acetyl-CoA <=> CoA + 3-Oxo-OPC8-CoA (R07891, EC 2.3.1.16). Catalysed by acetyl-CoA acyltransferase 1: acaa1 (109921355).
  OPC6-CoA => trans-2-Enoyl-OPC6-CoA. OPC6-CoA + FAD <=> trans-2-Enoyl-OPC6-CoA + FADH2 (R07892, EC 1.3.3.6). Catalysed by acyl-CoA oxidase: acox1.
  3-Oxo-OPC6-CoA => OPC4-CoA. OPC4-CoA + Acetyl-CoA <=> CoA + 3-Oxo-OPC6-CoA (R07895, EC 2.3.1.16). Catalysed by acetyl-CoA acyltransferase 1: acaa1.
  OPC4-CoA => trans-2-Enoyl-OPC4-CoA. OPC4-CoA + FAD <=> trans-2-Enoyl-OPC4-CoA + FADH2 (R07896, EC 1.3.3.6). Catalysed by acyl-CoA oxidase: acox1.
  3-Oxo-OPC4-CoA => (+)-7-Isojasmonic acid CoA. (+)-7-Isojasmonic acid CoA + Acetyl-CoA <=> CoA + 3-Oxo-OPC4-CoA (R07899, EC 2.3.1.16). Catalysed by acetyl-CoA acyltransferase 1: acaa1.
  (9Z,12Z,15Z)-Octadecatrienoic acid => Stearidonic acid. (9Z,12Z,15Z)-Octadecatrienoic acid + Reduced acceptor + Oxygen <=> Stearidonic acid + Acceptor + 2 H2O (R07861, EC 1.14.19.-). Catalysed by acyl-CoA 6-desaturase (Delta-6 desaturase): 109937250.
  Phosphatidylcholine => (9Z,12Z,15Z)-Octadecatrienoic acid. Phosphatidylcholine + H2O <=> 1-Acyl-sn-glycero-3-phosphocholine + (9Z,12Z,15Z)-Octadecatrienoic acid (R07859, EC 3.1.1.4). Catalysed by secretory phospholipase A2: 109912508, 109914765, 109915753, proca1 (109917851), pla2g10 (109922934), pla2g12b (109936851), 125485219, pla2g1b (125485961); phospholipase B1, membrane-associated: plb1 (109913627); cytosolic phospholipase A2: pla2g4aa (109933766); calcium-independent phospholipase A2: pla2g6 (109918295).

Name of this pathway: alpha-Linolenic acid metabolism - Rhincodon typus (whale shark)
KEGG pathway rtp00592
Class: Metabolism > Lipid metabolism
